Various types of N-glycan biosynthesis - Brachypodium distachyon (stiff brome)
KEGG pathway bdi00513
Organism: Brachypodium distachyon (stiff brome) (Eukaryotes > Plants > Monocots > Grass family)
Projected from a reference pathway through KEGG orthologs, so not all of it need apply to this organism.
Class: Metabolism > Glycan biosynthesis and metabolism

## Reactions
(Glc)3 (GlcNAc)2 (Man)9 (PP-Dol)1 + Protein asparagine => Dolichyl diphosphate + (Glc)3 (GlcNAc)2 (Man)9 (Asn)1. Protein asparagine + G00008 <=> Dolichyl diphosphate + G00009 (R05976, EC 2.4.99.18). Catalysed by dolichyl-diphosphooligosaccharide---protein glycosyltransferase subunit 4: 100821475, 104582357; dolichyl-diphosphooligosaccharide---protein glycosyltransferase: 100821674, 100824594, 100830628; dolichyl-diphosphooligosaccharide---protein glycosyltransferase subunit 1 (ribophorin I): 100831476, 100837133; dolichyl-diphosphooligosaccharide---protein glycosyltransferase subunit 2 (ribophorin II): 100840112; dolichyl-diphosphooligosaccharide---protein glycosyltransferase subunit DAD1/OST2: 100834948; dolichyl-diphosphooligosaccharide---protein glycosyltransferase subunit DDOST/WBP1: 100832679; dolichyl-diphosphooligosaccharide---protein glycosyltransferase subunit MAGT1/TUSC3: 100826386; oligosaccharyltransferase complex subunit OSTC: 100822454; transmembrane protein 258: 100836429; dolichyl-diphosphooligosaccharide--protein glycosyltransferase subunit KCP2: 100843965.
(GlcNAc)2 (Man)9 (Asn)1 => (GlcNAc)2 (Man)8 (Asn)1. H2O + G00011 <=> D-Mannose + G10694 (R06722, EC 3.2.1.209). Catalysed by endoplasmic reticulum Man9GlcNAc2 1,2-alpha-mannosidase: 100820902.
(GlcNAc)2 (Man)8 (Asn)1 => (GlcNAc)2 (Man)5 (Asn)1. G10694 + 3 H2O <=> G00012 + 3 D-Mannose (R12479, EC 3.2.1.113). Catalysed by mannosyl-oligosaccharide alpha-1,2-mannosidase: 100824763.
(GlcNAc)2 (Man)5 (Asn)1 => (GlcNAc)3 (Man)5 (Asn)1. UDP-N-acetyl-D-glucosamine + G00012 <=> UDP + G00013 (R05983, EC 2.4.1.101). Catalysed by alpha-1,3-mannosyl-glycoprotein beta-1,2-N-acetylglucosaminyltransferase: 100835640.
(GlcNAc)3 (Man)5 (Asn)1 => (GlcNAc)3 (Man)3 (Asn)1. G00013 + 2 H2O <=> G00014 + 2 alpha-D-Mannose (R05984, EC 3.2.1.114). Catalysed by alpha-mannosidase II: 100822520.
(GlcNAc)3 (Man)3 (Asn)1 => (GlcNAc)4 (Man)3 (Asn)1. UDP-N-acetyl-D-glucosamine + G00014 <=> UDP + G00015 (R05985, EC 2.4.1.143). Catalysed by alpha-1,6-mannosyl-glycoprotein beta-1,2-N-acetylglucosaminyltransferase: 100832652.
(GlcNAc)4 (Man)3 (Asn)1 => (GlcNAc)4 (Man)3 (Xyl)1 (Asn)1. UDP-D-xylose + G00015 <=> UDP + G00179 (R06016, EC 2.4.2.38). Catalysed by glycoprotein 2-beta-D-xylosyltransferase: 100843487.
(GlcNAc)4 (Man)3 (Xyl)1 (Asn)1 => (GlcNAc)4 (LFuc)1 (Man)3 (Xyl)1 (Asn)1. GDP-L-fucose + G00179 <=> GDP + G13056 (R09318, EC 2.4.1.214). Catalysed by glycoprotein 3-alpha-L-fucosyltransferase: 100834636.
(GlcNAc)3 (LFuc)1 (Man)3 (Asn)1 => (GlcNAc)3 (LFuc)2 (Man)3. GDP-L-fucose + G10770 <=> GDP + G05477 (R11318, EC 2.4.1.214). Catalysed by glycoprotein 3-alpha-L-fucosyltransferase: 100834636.
UDP-N-acetyl-D-glucosamine + N-Acetyl-D-glucosaminyldiphosphodolichol <=> UDP + N,N'-Chitobiosyldiphosphodolichol (R05970, EC 2.4.1.141). Catalysed by beta-1,4-N-acetylglucosaminyltransferase: 100832454, 100833191; beta-1,4-N-acetylglucosaminyltransferase: 100833273.
GDP-D-mannose + N,N'-Chitobiosyldiphosphodolichol <=> GDP + G00003 (R05972, EC 2.4.1.142). Catalysed by beta-1,4-mannosyltransferase: 100828564.
GDP-D-mannose + G00003 <=> GDP + G00004 (R05973, EC 2.4.1.132). Catalysed by alpha-1,3/alpha-1,6-mannosyltransferase: 100838439.
G00005 + GDP-D-mannose <=> G10526 + GDP (R06127, EC 2.4.1.131). Catalysed by alpha-1,2-mannosyltransferase: 100841990.
G10526 + GDP-D-mannose <=> G00006 + GDP (R06128, EC 2.4.1.131). Catalysed by alpha-1,2-mannosyltransferase: 100841990.
GDP-D-mannose + G00004 <=> GDP + G00005 (R06238, EC 2.4.1.257). Catalysed by alpha-1,3/alpha-1,6-mannosyltransferase: 100838439.
Dolichyl phosphate D-mannose + G00006 <=> Dolichyl phosphate + G10595 (R06258, EC 2.4.1.258). Catalysed by alpha-1,3-mannosyltransferase: 100822122.
Dolichyl phosphate D-mannose + G10596 <=> Dolichyl phosphate + G10597 (R06260, EC 2.4.1.260). Catalysed by alpha-1,6-mannosyltransferase: 100830072.
Dolichyl phosphate D-mannose + G10597 <=> Dolichyl phosphate + G00007 (R06261, EC 2.4.1.261). Catalysed by alpha-1,2-mannosyltransferase: 100845981.

## Interactions and regulation (reference wiring, genes placed by orthology)
100820902 [MAN1B] is linked to 100824763 [MAN1A_C] (relation type not given).
100824763 [MAN1A_C] is linked to 100835640 [MGAT1] (relation type not given).
100835640 [MGAT1] is linked to 100822520 [MAN2] (relation type not given).
100822520 [MAN2] is linked to 100832652 [MGAT2] (relation type not given).
100832652 [MGAT2] is linked to 100843487 [XYLT] (relation type not given).
100843487 [XYLT] is linked to 100834636 [glycoprotein 3-alpha-L-fucosyltransferase] (relation type not given).
100834636 [glycoprotein 3-alpha-L-fucosyltransferase] is linked to 100833777 [GALT1]/100840329 [GALT1] and 100823062 [HEXA_B] group (100823062 [HEXA_B], 100827516 [HEXA_B], 100835003 [HEXA_B], 100838983 [HEXA_B], 100839540 [HEXA_B], 100846863 [HEXA_B]) (relation type not given).
100833777 [GALT1]/100840329 [GALT1] is linked to 100828844 [FUT13] (relation type not given).
100828844 [FUT13] is linked to 100823062 [HEXA_B] group (relation type not given).

## Other genes on the map
100833777: beta-1,3-galactosyltransferase GALT1 [K14413; EC 2.4.1.-]
100840329: beta-1,3-galactosyltransferase GALT1 [K14413; EC 2.4.1.-]
100828844: alpha-(1,4)-fucosyltransferase [K14412; EC 2.4.1.65]
100823062: beta-hexosaminidase 1 [K12373; EC 3.2.1.52]
100827516: beta-hexosaminidase 2 [K12373; EC 3.2.1.52]
100835003: beta-hexosaminidase 3 [K12373; EC 3.2.1.52]
100838983: beta-hexosaminidase 3 [K12373; EC 3.2.1.52]
100839540: beta-hexosaminidase 3 [K12373; EC 3.2.1.52]
100846863: beta-hexosaminidase 2 [K12373; EC 3.2.1.52]

## Modules complete in this genome
N-glycosylation by oligosaccharyltransferase (M00072)
